Pathway: Citrate cycle (TCA cycle) - Niastella koreensis
KEGG pathway nko00020
Organism: Niastella koreensis (Prokaryotes > Bacteria > Bacteroidota > Niastella)
Genes are placed on KEGG's reference pathway by orthology. The organism may not use every step.
Class: Metabolism > Carbohydrate metabolism

The citrate cycle (TCA cycle, Krebs cycle) is an important aerobic pathway for the final steps of the oxidation of carbohydrates and fatty acids. The cycle starts with acetyl-CoA, the activated form of acetate, derived from glycolysis and pyruvate oxidation for carbohydrates and from beta oxidation of fatty acids. The two-carbon acetyl group in acetyl-CoA is transferred to the four-carbon compound of oxaloacetate to form the six-carbon compound of citrate. In a series of reactions two carbons in citrate are oxidized to CO2 and the reaction pathway supplies NADH for use in the oxidative phosphorylation and other metabolic processes. The pathway also supplies important precursor metabolites including 2-oxoglutarate. At the end of the cycle the remaining four-carbon part is transformed back to oxaloacetate. According to the genome sequence data, many organisms seem to lack genes for the full cycle, but contain genes for specific segments.

## Citrate cycle (TCA cycle, Krebs cycle) (module M00009, complete in this genome)
(1) Acetyl-CoA + Oxaloacetate <=> Citrate. Citrate + CoA <=> Acetyl-CoA + H2O + Oxaloacetate (R00351, EC 2.3.3.1). Catalysed by citrate synthase: Niako_5457.
(2) Citrate <=> Isocitrate. Citrate <=> cis-Aconitate + H2O (R01325, EC 4.2.1.3). Catalysed by aconitate hydratase A / 2-methylisocitrate dehydratase: Niako_4481. Then: Isocitrate <=> cis-Aconitate + H2O (R01900, EC 4.2.1.3). Catalysed by aconitate hydratase A / 2-methylisocitrate dehydratase: Niako_4481. Alternatively: Citrate <=> Isocitrate (R01324, EC 4.2.1.3). Catalysed by aconitate hydratase A / 2-methylisocitrate dehydratase: Niako_4481.
(3) Isocitrate => 2-Oxoglutarate. Isocitrate + NADP+ <=> Oxalosuccinate + NADPH + H+ (R01899, EC 1.1.1.42). Catalysed by isocitrate dehydrogenase: Niako_4370, Niako_6867. Then: Oxalosuccinate <=> 2-Oxoglutarate + CO2 (R00268, EC 1.1.1.42). Catalysed by isocitrate dehydrogenase: Niako_4370, Niako_6867. Alternatively: Isocitrate + NADP+ <=> 2-Oxoglutarate + CO2 + NADPH + H+ (R00267, EC 1.1.1.42). Catalysed by isocitrate dehydrogenase: Niako_4370, Niako_6867.
(4) 2-Oxoglutarate + Enzyme N6-(lipoyl)lysine => [Dihydrolipoyllysine-residue succinyltransferase] S-succinyldihydrolipoyllysine. 2-Oxoglutarate + Thiamin diphosphate <=> 3-Carboxy-1-hydroxypropyl-ThPP + CO2 (R00621, EC 1.2.4.2). Catalysed by 2-oxoglutarate dehydrogenase E1 component: Niako_4239, Niako_5041. Then: 3-Carboxy-1-hydroxypropyl-ThPP + Enzyme N6-(lipoyl)lysine <=> [Dihydrolipoyllysine-residue succinyltransferase] S-succinyldihydrolipoyllysine + Thiamin diphosphate (R03316, EC 1.2.4.2). Catalysed by 2-oxoglutarate dehydrogenase E1 component: Niako_4239, Niako_5041. Alternatively: 2-Oxoglutarate + Enzyme N6-(lipoyl)lysine <=> [Dihydrolipoyllysine-residue succinyltransferase] S-succinyldihydrolipoyllysine + CO2 (R01700, EC 1.2.4.2). Catalysed by 2-oxoglutarate dehydrogenase E1 component: Niako_4239, Niako_5041.
(5) [Dihydrolipoyllysine-residue succinyltransferase] S-succinyldihydrolipoyllysine <=> Succinyl-CoA + Enzyme N6-(dihydrolipoyl)lysine. Succinyl-CoA + Enzyme N6-(dihydrolipoyl)lysine <=> CoA + [Dihydrolipoyllysine-residue succinyltransferase] S-succinyldihydrolipoyllysine (R02570, EC 2.3.1.61). Catalysed by 2-oxoglutarate dehydrogenase E2 component (dihydrolipoamide succinyltransferase): Niako_4417, Niako_5042.
(6) Enzyme N6-(dihydrolipoyl)lysine <=> Enzyme N6-(lipoyl)lysine. Enzyme N6-(dihydrolipoyl)lysine + NAD+ <=> Enzyme N6-(lipoyl)lysine + NADH + H+ (R07618, EC 1.8.1.4). Catalysed by dihydrolipoyl dehydrogenase: Niako_4385.
* Alternative to steps 4-5: 2-Oxoglutarate <=> Succinyl-CoA. 2 Reduced ferredoxin + Succinyl-CoA + CO2 + 2 H+ <=> 2 Oxidized ferredoxin + 2-Oxoglutarate + CoA (R01197, EC 1.2.7.11, 1.2.7.3). Catalysed by 2-oxoglutarate/2-oxoacid ferredoxin oxidoreductase subunit alpha: Niako_6644; 2-oxoglutarate/2-oxoacid ferredoxin oxidoreductase subunit beta: Niako_6514.
(7) Succinyl-CoA <=> Succinate. ATP + Succinate + CoA <=> ADP + Orthophosphate + Succinyl-CoA (R00405, EC 6.2.1.5). Catalysed by succinyl-CoA synthetase alpha subunit: Niako_0138; succinyl-CoA synthetase beta subunit: Niako_0380.
(8) Succinate <=> Fumarate. Quinone + Succinate <=> Hydroquinone + Fumarate (R02164, EC 1.3.5.1). Catalysed by succinate dehydrogenase flavoprotein subunit: Niako_0893; succinate dehydrogenase iron-sulfur subunit: Niako_0894; succinate dehydrogenase cytochrome b subunit: Niako_0892, Niako_6881.
(9) Fumarate <=> (S)-Malate. (S)-Malate <=> Fumarate + H2O (R01082, EC 4.2.1.2). Catalysed by fumarate hydratase, class II: Niako_5629.
(10) (S)-Malate => Oxaloacetate. (S)-Malate + NAD+ <=> Oxaloacetate + NADH + H+ (R00342, EC 1.1.1.37). Catalysed by malate dehydrogenase: Niako_0304. Alternatively: (S)-Malate + Quinone <=> Oxaloacetate + Hydroquinone (R00361, EC 1.1.5.4). Catalysed by malate dehydrogenase (quinone): Niako_1825.

## Pyruvate oxidation, pyruvate => acetyl-CoA (module M00307, complete in this genome)
(1) Pyruvate + Thiamin diphosphate => 2-(alpha-Hydroxyethyl)thiamine diphosphate. Pyruvate + Thiamin diphosphate <=> 2-(alpha-Hydroxyethyl)thiamine diphosphate + CO2 (R00014, EC 1.2.4.1). Catalysed by pyruvate dehydrogenase E1 component subunit alpha: Niako_2025, Niako_2286; pyruvate dehydrogenase E1 component subunit beta: Niako_1591, Niako_2285.
(2) 2-(alpha-Hydroxyethyl)thiamine diphosphate + Enzyme N6-(lipoyl)lysine <=> [Dihydrolipoyllysine-residue acetyltransferase] S-acetyldihydrolipoyllysine + Thiamin diphosphate (R03270, EC 1.2.4.1). Catalysed by pyruvate dehydrogenase E1 component subunit alpha: Niako_2025, Niako_2286; pyruvate dehydrogenase E1 component subunit beta: Niako_1591, Niako_2285.
(3) [Dihydrolipoyllysine-residue acetyltransferase] S-acetyldihydrolipoyllysine <=> Acetyl-CoA + Enzyme N6-(dihydrolipoyl)lysine. Acetyl-CoA + Enzyme N6-(dihydrolipoyl)lysine <=> CoA + [Dihydrolipoyllysine-residue acetyltransferase] S-acetyldihydrolipoyllysine (R02569, EC 2.3.1.12). Catalysed by pyruvate dehydrogenase E2 component (dihydrolipoyllysine-residue acetyltransferase): Niako_2284, Niako_5523.
* Alternative to steps 1-3: Pyruvate => Acetyl-CoA. Pyruvate + CoA + NAD+ <=> Acetyl-CoA + CO2 + NADH + H+ (R00209, EC 1.2.1.104). Catalysed by pyruvate dehydrogenase E1 component subunit alpha: Niako_2025, Niako_2286; pyruvate dehydrogenase E1 component subunit beta: Niako_1591, Niako_2285; dihydrolipoyl dehydrogenase: Niako_4385; pyruvate dehydrogenase E2 component (dihydrolipoyllysine-residue acetyltransferase): Niako_2284, Niako_5523. Alternatively: 2 Reduced ferredoxin + Acetyl-CoA + CO2 + 2 H+ <=> 2 Oxidized ferredoxin + Pyruvate + CoA (R01196, EC 1.2.7.1, 1.2.7.11). Catalysed by 2-oxoglutarate/2-oxoacid ferredoxin oxidoreductase subunit alpha: Niako_6644; 2-oxoglutarate/2-oxoacid ferredoxin oxidoreductase subunit beta: Niako_6514; pyruvate-ferredoxin/flavodoxin oxidoreductase: Niako_1259. Alternatively: Pyruvate + CoA + Oxidized flavodoxin <=> Acetyl-CoA + CO2 + Reduced flavodoxin (R10866, EC 1.2.8.1). Catalysed by pyruvate-ferredoxin/flavodoxin oxidoreductase: Niako_1259.
(4) Enzyme N6-(dihydrolipoyl)lysine <=> Enzyme N6-(lipoyl)lysine. Reaction R07618 (Niako_4385), as in step 6 of module M00009.

## Further reactions
* Oxaloacetate => Phosphoenolpyruvate. ATP + Oxaloacetate <=> ADP + Phosphoenolpyruvate + CO2 (R00341, EC 4.1.1.49). Catalysed by phosphoenolpyruvate carboxykinase (ATP): Niako_5471.
* Pyruvate => Oxaloacetate. ATP + Pyruvate + HCO3- <=> ADP + Orthophosphate + Oxaloacetate (R00344, EC 6.4.1.1). Catalysed by pyruvate carboxylase: Niako_0573.

## Modules complete in this genome
* Citrate cycle, first carbon oxidation, oxaloacetate => 2-oxoglutarate (M00010)
* Citrate cycle, second carbon oxidation, 2-oxoglutarate => oxaloacetate (M00011)
* Gluconeogenesis, oxaloacetate => fructose-6P (M00003)
* Citrate cycle (TCA cycle, Krebs cycle) (M00009)
* Pyruvate oxidation, pyruvate => acetyl-CoA (M00307)
